# External stimuli response > temperature > cold response > cold sensor (COLD1)

Organism: Beta vulgaris
Source: MapMan bin assignment (PLAZA 5.0)

Genes assigned to this bin (3):
- EL10Ac3g05043
- EL10Ac3g05835
- EL10Ac7g16242

Identifier: 26.4.3.1
Parent bin: External stimuli response > temperature > cold response
